Pathway: Nicotinate and nicotinamide metabolism - Rhopalosiphum maidis (corn leaf aphid)
KEGG pathway rmd00760
Organism: Rhopalosiphum maidis (corn leaf aphid) (Eukaryotes > Animals > Insects > other Insecta)
Genes are placed on KEGG's reference pathway by orthology. The organism may not use every step.
Class: Metabolism > Metabolism of cofactors and vitamins

[Reactions]
  Nicotinate D-ribonucleotide <=> Deamino-NAD+. ATP + Nicotinate D-ribonucleotide <=> Diphosphate + Deamino-NAD+ (R03005, EC 2.7.7.1, 2.7.7.18). Catalysed by nicotinamide mononucleotide adenylyltransferase: Nmnat (113557225).
  Deamino-NAD+ => NAD+. ATP + Deamino-NAD+ + L-Glutamine + H2O <=> AMP + Diphosphate + NAD+ + L-Glutamate (R00257, EC 6.3.5.1). Catalysed by NAD+ synthase (glutamine-hydrolysing): Nadsyn (113552135).
  Nicotinate D-ribonucleotide <=> Nicotinate. Nicotinate D-ribonucleotide + Diphosphate + ADP + Orthophosphate <=> Nicotinate + 5-Phospho-alpha-D-ribose 1-diphosphate + ATP + H2O + H+ (R01724, EC 6.3.4.21). Catalysed by nicotinate phosphoribosyltransferase: Naprt (113558270).
  Nicotinate D-ribonucleotide => Nicotinate D-ribonucleoside. Nicotinate D-ribonucleotide + H2O <=> Nicotinate D-ribonucleoside + Orthophosphate (R03346, EC 3.1.3.5). Catalysed by 5'-nucleotidase: 113550362, Nt5b (113556158); 5'-nucleotidase: 113554424, 113555652, 113554937, 113556104.
  Nicotinate D-ribonucleoside => Nicotinate D-ribonucleotide. Nicotinate D-ribonucleotide + ADP <=> Nicotinate D-ribonucleoside + ATP (R03347, EC 2.7.1.173). Catalysed by nicotinamide/nicotinate riboside kinase: 113560654.
  NAD+ => Nicotinamide. NAD+ + H2O <=> Nicotinamide + ADP-ribose (R00102, EC 3.2.2.6). Catalysed by NAD(+) hydrolase SARM1: 113550939.
  Nicotinamide D-ribonucleotide <=> NAD+. ATP + Nicotinamide D-ribonucleotide <=> Diphosphate + NAD+ (R00137, EC 2.7.7.1, 2.7.7.18). Catalysed by nicotinamide mononucleotide adenylyltransferase: Nmnat.
  NAD+ => NADP+. ATP + NAD+ <=> ADP + NADP+ (R00104, EC 2.7.1.23). Catalysed by NAD+ kinase: 113559823, Nadk2 (113549865), 113555616.
  NAD+ => Nicotinamide. NAD+ + Histone N6-acetyl-L-lysine + H2O <=> Nicotinamide + Histone-L-lysine + O-Acetyl-ADP-ribose + H+ (R10633, EC 2.3.1.286). Catalysed by NAD-dependent protein deacetylase sirtuin 1: Sirt1 (113556630); NAD-dependent protein deacetylase/lipoamidase sirtuin 4: Sirt4 (113550977); NAD-dependent protein deacetylase sirtuin 6: Sirt6 (113556006); NAD-dependent protein deacetylase sirtuin 7: Sirt7 (113558457).
  NAD+ => Nicotinamide. NAD+ + Protein N6-acetyl-L-lysine + H2O <=> Nicotinamide + Protein lysine + O-Acetyl-ADP-ribose + H+ (R10634, EC 2.3.1.286). Catalysed by NAD-dependent protein deacetylase sirtuin 1: Sirt1; NAD-dependent protein deacetylase/lipoamidase sirtuin 4: Sirt4; NAD-dependent protein deacetylase sirtuin 6: Sirt6; NAD-dependent protein deacetylase sirtuin 7: Sirt7.
  NAD+ <=> NADP+. NADPH + NAD+ + H+ <=> NADP+ + NADH + H+ (R13176, EC 7.1.1.1). Catalysed by proton-translocating NAD(P)+ transhydrogenase: 113551993.
  Nicotinamide D-ribonucleotide => Nicotinamide-beta-riboside. Nicotinamide D-ribonucleotide + H2O <=> Nicotinamide-beta-riboside + Orthophosphate (R02323, EC 3.1.3.5). Catalysed by 5'-nucleotidase: 113550362, Nt5b; 5'-nucleotidase: 113554424, 113555652, 113554937, 113556104.
  Nicotinamide-beta-riboside => Nicotinamide D-ribonucleotide. ATP + Nicotinamide-beta-riboside <=> ADP + Nicotinamide D-ribonucleotide (R02324, EC 2.7.1.22). Catalysed by nicotinamide/nicotinate riboside kinase: 113560654.

[Compounds on the reference map, across all species]
NAD+; NADP+; Pyruvate; Succinate; L-Aspartate; Glycerone phosphate; Fumarate; Nicotinamide; Propanoate; Succinate semialdehyde; Nicotinate; 4-Aminobutanoate; Nicotinamide D-ribonucleotide; Nicotine; Deamino-NAD+; 2,3-Dimethylmaleate; 6-Hydroxynicotinate; (S)-6-Hydroxynicotine; 2,5-Dihydroxypyridine; Nicotinate D-ribonucleotide; 6-Hydroxypseudooxynicotine; Maleic acid; Maleamate; Methylitaconate; 1-Methylnicotinamide; 2-Methyleneglutarate; (R)-6-Hydroxynicotine; 2,6-Dihydroxypyridine; Nicotinamide-beta-riboside; 2,3,6-Trihydroxypyridine; (2R,3S)-2,3-Dimethylmalate; Quinolinate; 6-Oxo-1,4,5,6-tetrahydronicotinate; Nicotinurate; Iminoaspartate; Nicotinate D-ribonucleoside; N1-Methyl-2-pyridone-5-carboxamide; N1-Methyl-4-pyridone-5-carboxamide; 1-Methylpyrrolinium; 2,6-Dihydroxynicotinate; 2,6-Dihydroxypseudooxynicotine; 4-Methylaminobutyrate; 2,6-Dihydroxy-N-methylmyosmine; Blue pigment; 2-Formylglutarate; (R)-Nicotine; (S)-2-(Hydroxymethyl)glutarate; N-Formylmaleamic acid; 4-Oxo-1-(3-pyridyl)-1-butanone; 3-Succinoylpyridine; 6-Hydroxy-3-succinoylpyridine; Pseudooxynicotine; 3,3'-Bipyridine-2,2',5,5',6,6'-hexol; 5-(N-Methyl-4,5-dihydro-1H-pyrrol-2-yl)pyridin-2-ol; N-Methylmyosmine

[Related pathways]
  Citrate cycle (TCA cycle); Alanine, aspartate and glutamate metabolism; Tryptophan metabolism; Pyruvate metabolism
